# Vesicle trafficking > post-Golgi trafficking > vesicle tethering > RAB5-RAB7-dependent pathway > RAB5 canonical effector (EREX)

Organism: Punica granatum
Source: MapMan bin assignment (PLAZA 5.0)

Genes assigned to this bin (2):
- PGR031G0813
- PGR102G1641

Identifier: 22.3.4.5.3
Parent bin: Vesicle trafficking > post-Golgi trafficking > vesicle tethering > RAB5-RAB7-dependent pathway
